Cysteine and methionine metabolism - Pseudomonas cichorii
KEGG pathway pci00270
Organism: Pseudomonas cichorii (Prokaryotes > Bacteria > other Gammaproteobacteria > Pseudomonas)
Genes are placed on KEGG's reference pathway by orthology. The organism may not use every step.
Only part of this genome's gene assignments is listed here.
Class: Metabolism > Amino acid metabolism

[Reactions]
  5'-Methylthioadenosine => S-Methyl-5-thio-D-ribose 1-phosphate. 5'-Methylthioadenosine + Orthophosphate <=> Adenine + S-Methyl-5-thio-D-ribose 1-phosphate (R01402, EC 2.4.2.28). Catalysed by purine-nucleoside/S-methyl-5'-thioadenosine phosphorylase / adenosine deaminase: PCH70_43580.
  S-Methyl-5-thio-D-ribose 1-phosphate <=> S-Methyl-5-thio-D-ribulose 1-phosphate (R04420, EC 5.3.1.23). Catalysed by methylthioribose-1-phosphate isomerase: PCH70_37580.
  2,3-Diketo-5-methylthiopentyl-1-phosphate => 1,2-Dihydroxy-5-(methylthio)pent-1-en-3-one. 2,3-Diketo-5-methylthiopentyl-1-phosphate + H2O <=> 1,2-Dihydroxy-5-(methylthio)pent-1-en-3-one + Orthophosphate (R07395, EC 3.1.3.77). Catalysed by enolase-phosphatase E1: PCH70_17080.
  4-Methylthio-2-oxobutanoic acid => L-Methionine. 4-Methylthio-2-oxobutanoic acid + L-Glutamate <=> L-Methionine + 2-Oxoglutarate (R07396, EC 2.6.1.57). Catalysed by aromatic-amino-acid transaminase: PCH70_31090, PCH70_49860.
  L-Aspartate => 4-Phospho-L-aspartate. ATP + L-Aspartate <=> ADP + 4-Phospho-L-aspartate (R00480, EC 2.7.2.4). Catalysed by aspartate kinase: PCH70_13630.
  4-Phospho-L-aspartate => L-Aspartate 4-semialdehyde. L-Aspartate 4-semialdehyde + Orthophosphate + NADP+ <=> 4-Phospho-L-aspartate + NADPH + H+ (R02291, EC 1.2.1.11). Catalysed by aspartate-semialdehyde dehydrogenase: PCH70_30970.
  L-Aspartate 4-semialdehyde <=> L-Homoserine. L-Homoserine + NAD+ <=> L-Aspartate 4-semialdehyde + NADH + H+ (R01773, EC 1.1.1.3). Catalysed by homoserine dehydrogenase: PCH70_11940, PCH70_29230.
  L-Aspartate 4-semialdehyde <=> L-Homoserine. L-Homoserine + NADP+ <=> L-Aspartate 4-semialdehyde + NADPH + H+ (R01775, EC 1.1.1.3). Catalysed by homoserine dehydrogenase: PCH70_11940, PCH70_29230.
  S-Adenosyl-L-methionine => S-Adenosyl-L-homocysteine. S-Adenosyl-L-methionine + DNA cytosine <=> S-Adenosyl-L-homocysteine + 5-Methylcytosine in DNA (R04858, EC 2.1.1.37). Catalysed by DNA (cytosine-5)-methyltransferase 1: PCH70_38580.
  5'-S-Methyl-5'-thioinosine => S-Methyl-5-thio-D-ribose 1-phosphate. 5'-S-Methyl-5'-thioinosine + Orthophosphate <=> Hypoxanthine + S-Methyl-5-thio-D-ribose 1-phosphate (R09668, EC 2.4.2.44). Catalysed by 5'-methylthioinosine phosphorylase: PCH70_31780.
  O-Succinyl-L-homoserine => L-Homocysteine. O-Succinyl-L-homoserine + Hydrogen sulfide <=> L-Homocysteine + Succinate (R01288, EC 2.5.1.-). Catalysed by O-succinylhomoserine sulfhydrylase: PCH70_34420.
  3-Sulfino-L-alanine => 3-Sulfinylpyruvate. 3-Sulfino-L-alanine + 2-Oxoglutarate <=> 3-Sulfinylpyruvate + L-Glutamate (R02619, EC 2.6.1.1). Catalysed by aspartate aminotransferase: PCH70_24260, PCH70_28300.
  L-Cysteine <=> Mercaptopyruvate. L-Cysteine + 2-Oxoglutarate <=> Mercaptopyruvate + Glutamate (R00896, EC 2.6.1.1). Catalysed by aspartate aminotransferase: PCH70_24260, PCH70_28300.
  L-Cysteate <=> 3-Sulfopyruvate. L-Cysteate + 2-Oxoglutarate <=> 3-Sulfopyruvate + L-Glutamate (R02433, EC 2.6.1.1). Catalysed by aspartate aminotransferase: PCH70_24260, PCH70_28300.
  3-Phosphonooxypyruvate <=> 3-Phospho-D-glycerate. 3-Phospho-D-glycerate + NAD+ <=> 3-Phosphonooxypyruvate + NADH + H+ (R01513, EC 1.1.1.95). Catalysed by D-3-phosphoglycerate dehydrogenase / 2-oxoglutarate reductase: PCH70_49050.
  1-Aminocyclopropane-1-carboxylate => 2-Oxobutanoate. 1-Aminocyclopropane-1-carboxylate + H2O <=> 2-Oxobutanoate + Ammonia (R00997, EC 3.5.99.7). Catalysed by 1-aminocyclopropane-1-carboxylate deaminase: PCH70_15870.

[Modules complete in this genome]
  Methionine salvage pathway (M00034)
